GDP-alpha-D-mannose biosynthesis in Podargus strigoides

Class: Nucleotide-sugar biosynthesis. Proteins placed by automatic annotation (unreviewed entries).

Sub-pathway: alpha-D-mannose 1-phosphate from D-fructose 6-phosphate
Step 2 of 2: phosphomannomutase (EC 5.4.2.8). Genes: Pmm2 (PODSTR_R00914, A0A7L4GH24), Pmm1_0 (PODSTR_R12965, A0A7L4GSN4), Pmm1_1 (PODSTR_R14204, A0A7L4H2Z9)
  alpha-D-mannose 1-phosphate = D-mannose 6-phosphate [RHEA:11140]
